One subsystem of KBase model GCF_001017435.1, a genome-scale metabolic model of Caldimonas brevitalea: 11 reactions and 7 genes.
The model file names no subsystems; reactions are grouped by the subsystem or pathway that their identifiers have in BiGG, VMH, KEGG or MetaCyc, so a group may be only a fragment of its pathway.

reaction | equation | compartment | EC | gene rule | PMID
pyridoxine 5'-phosphate synthase | 1-deoxy-D-xylulose5-phosphate + 3-Amino-2-oxopropyl phosphate → 2 H2O + Phosphate + H+ + Pyridoxine phosphate | cytosol | 2.6.99.2 | AAW51_RS22215 | -
ATP:pyridoxine 5'-phosphotransferase | ATP + Pyridoxol ⇌ ADP + H+ + Pyridoxine phosphate | cytosol | 2.7.1.-, 2.7.1.35 | AAW51_RS01270 | -
Pyridoxine 5-phosphate:oxygen oxidoreductase (deaminating) | O2 + Pyridoxine phosphate → Pyridoxal phosphate + H2O2 | cytosol | 1.4.3.5 | AAW51_RS07280 | -
ATP:pyridoxal 5'-phosphotransferase | ATP + Pyridoxal ⇌ ADP + Pyridoxal phosphate + H+ | cytosol | 2.7.1.35 | AAW51_RS01270 | -
D-erythrose 4-phosphate:NAD+ oxidoreductase | H2O + NAD + D-Erythrose4-phosphate → NADH + 2 H+ + 4-Phosphoerythronate | cytosol | 1.2.1.72 | AAW51_RS01630 | -
NAD-dependent threonine 4-phosphate dehydrogenase | NAD + 4-(Phosphonooxy)-threonine ⇌ NADH + H+ + 2-Amino-3-oxo-4-phosphonooxybutyrate | cytosol | 1.1.1.262 | AAW51_RS23115 | -
O-Phospho-4-hydroxy-L-threonine phospho-lyase (adding water) | H2O + 4-(Phosphonooxy)-threonine → Phosphate + 4-Hydroxy-L-threonine | cytosol | 4.2.3.1 | AAW51_RS11800 | -
ATP:pyridoxal 5'-phosphotransferase | ATP + PM ⇌ ADP + H+ + Pyridoxamine phosphate | cytosol | 2.7.1.35 | AAW51_RS01270 | -
Pyridoxamine-5'-phosphate:oxygen oxidoreductase (deaminating) | H2O + O2 + Pyridoxamine phosphate → NH3 + Pyridoxal phosphate + H2O2 | cytosol | 1.4.3.5 | AAW51_RS07280 | -
O-Phospho-4-hydroxy-L-threonine:2-oxoglutarate aminotransferase | 2-Oxoglutarate + 4-(Phosphonooxy)-threonine ⇌ L-Glutamate + 2-Oxo-3-hydroxy-4-phosphobutanoate | cytosol | 2.6.1.52 | AAW51_RS18585 | -
Pyridoxal 5-phosphate synthase | L-Glutamine + Glyceraldehyde3-phosphate + D-Ribulose5-phosphate → 3 H2O + Phosphate + Pyridoxal phosphate + L-Glutamate + H+ | cytosol | - | - | -

Subsystem: Vitamin B6 metabolism